7998 (GEMsforTrophicLevels): Transport reactions (part 20 of 20)
Organism: Ictalurus punctatus
3897 reactions and 695 genes.

- 1-Palmitoleoylglycerophosphocholine (Delta 9) [extracellular] -> 1-Palmitoleoylglycerophosphocholine (Delta 9) [cytosol]. Transport of 1-Palmitoleoylglycerophosphocholine (Delta 9), Vescicular (EC 3.6.3.44, 3.6.3.1), no gene assigned. PMID 10856719.
- ATP [cytosol] + H2O [cytosol] + 1-Stearoylglycerophosphocholine [cytosol] -> ADP [cytosol] + H+ [cytosol] + Pi [cytosol] + 1-Stearoylglycerophosphocholine [extracellular]. Transport of 1-Stearoylglycerophosphocholine (EC 3.6.3.44, 3.6.3.1), encoded by ENSIPUG00000006410 or ENSIPUG00000013880 or ENSIPUG00000017069 or ENSIPUG00000022026 or ENSIPUG00000022441 or ENSIPUG00000022776. PMID 9070263, 11355874, 25947375.
- 1-Stearoylglycerophosphocholine [extracellular] -> 1-Stearoylglycerophosphocholine [cytosol]. Transport of 1-Stearoylglycerophosphocholine, Vescicular (EC 3.6.3.44, 3.6.3.1), no gene assigned. PMID 10856719.
- ATP [cytosol] + H2O [cytosol] + 1-Didecanoylglycerophosphoethanolamine (C12:0 Pe) [cytosol] -> ADP [cytosol] + H+ [cytosol] + Pi [cytosol] + 1-Didecanoylglycerophosphoethanolamine (C12:0 Pe) [extracellular]. Transport of 1-Didecanoylglycerophosphoethanolamine (C12:0 Pe) (EC 3.6.3.1), encoded by ENSIPUG00000020705 or ENSIPUG00000022333. PMID 25947375.
- 1-Didecanoylglycerophosphoethanolamine (C12:0 Pe) [extracellular] -> 1-Didecanoylglycerophosphoethanolamine (C12:0 Pe) [cytosol]. Transport of 1-Didecanoylglycerophosphoethanolamine (C12:0 Pe), Vescicular (EC 3.6.3.44, 3.6.3.1), no gene assigned. PMID 10856719.
- ATP [cytosol] + H2O [cytosol] + 1-Tridecanoylglycerophosphoethanolamine (C13:0 Pe) [cytosol] -> ADP [cytosol] + H+ [cytosol] + Pi [cytosol] + 1-Tridecanoylglycerophosphoethanolamine (C13:0 Pe) [extracellular]. Transport of 1-Tridecanoylglycerophosphoethanolamine (C13:0 Pe) (EC 3.6.3.1), encoded by ENSIPUG00000020705 or ENSIPUG00000022333. PMID 25947375.
- 1-Tridecanoylglycerophosphoethanolamine (C13:0 Pe) [extracellular] -> 1-Tridecanoylglycerophosphoethanolamine (C13:0 Pe) [cytosol]. Transport of 1-Tridecanoylglycerophosphoethanolamine (C13:0 Pe), Vescicular (EC 3.6.3.44, 3.6.3.1), no gene assigned. PMID 10856719.
- ATP [cytosol] + H2O [cytosol] + 1-Myristoylglycerophosphoethanolamine (C14:0 Pe) [cytosol] -> ADP [cytosol] + H+ [cytosol] + Pi [cytosol] + 1-Myristoylglycerophosphoethanolamine (C14:0 Pe) [extracellular]. Transport of 1-Myristoylglycerophosphoethanolamine (C14:0 Pe) (EC 3.6.3.1), encoded by ENSIPUG00000020705 or ENSIPUG00000022333. PMID 25947375.
- 1-Myristoylglycerophosphoethanolamine (C14:0 Pe) [extracellular] -> 1-Myristoylglycerophosphoethanolamine (C14:0 Pe) [cytosol]. Transport of 1-Myristoylglycerophosphoethanolamine (C14:0 Pe), Vescicular (EC 3.6.3.44, 3.6.3.1), no gene assigned. PMID 10856719.
- ATP [cytosol] + H2O [cytosol] + 1-Pentadecanoylglycerophosphoethanolamine (C15:0 Pe) [cytosol] -> ADP [cytosol] + H+ [cytosol] + Pi [cytosol] + 1-Pentadecanoylglycerophosphoethanolamine (C15:0 Pe) [extracellular]. Transport of 1-Pentadecanoylglycerophosphoethanolamine (C15:0 Pe) (EC 3.6.3.1), encoded by ENSIPUG00000020705 or ENSIPUG00000022333. PMID 25947375.
- 1-Pentadecanoylglycerophosphoethanolamine (C15:0 Pe) [extracellular] -> 1-Pentadecanoylglycerophosphoethanolamine (C15:0 Pe) [cytosol]. Transport of 1-Pentadecanoylglycerophosphoethanolamine (C15:0 Pe), Vescicular (EC 3.6.3.44, 3.6.3.1), no gene assigned. PMID 10856719.
- ATP [cytosol] + H2O [cytosol] + 1-Hexadecenoylglycerophosphoethanolamine (C16:1 Pe, Delta 9) [cytosol] -> ADP [cytosol] + H+ [cytosol] + Pi [cytosol] + 1-Hexadecenoylglycerophosphoethanolamine (C16:1 Pe, Delta 9) [extracellular]. Transport of 1-Hexadecenoylglycerophosphoethanolamine (C16:1 Pe, Delta 9) (EC 3.6.3.1), encoded by ENSIPUG00000020705 or ENSIPUG00000022333. PMID 25947375.
- 1-Hexadecenoylglycerophosphoethanolamine (C16:1 Pe, Delta 9) [extracellular] -> 1-Hexadecenoylglycerophosphoethanolamine (C16:1 Pe, Delta 9) [cytosol]. Transport of 1-Hexadecenoylglycerophosphoethanolamine (C16:1 Pe, Delta 9), Vescicular (EC 3.6.3.44, 3.6.3.1), no gene assigned. PMID 10856719.
- ATP [cytosol] + H2O [cytosol] + 1-Heptadecanoylglycerophosphoethanolamine (C17:0 Pe) [cytosol] -> ADP [cytosol] + H+ [cytosol] + Pi [cytosol] + 1-Heptadecanoylglycerophosphoethanolamine (C17:0 Pe) [extracellular]. Transport of 1-Heptadecanoylglycerophosphoethanolamine (C17:0 Pe) (EC 3.6.3.1), encoded by ENSIPUG00000020705 or ENSIPUG00000022333. PMID 25947375.
- 1-Heptadecanoylglycerophosphoethanolamine (C17:0 Pe) [extracellular] -> 1-Heptadecanoylglycerophosphoethanolamine (C17:0 Pe) [cytosol]. Transport of 1-Heptadecanoylglycerophosphoethanolamine (C17:0 Pe), Vescicular (EC 3.6.3.44, 3.6.3.1), no gene assigned. PMID 10856719.
- ATP [cytosol] + H2O [cytosol] + 1-Eicosatrienoylglycerophosphoethanolamine (Delta 11, 14, 17), Lpe (20:3) [cytosol] -> ADP [cytosol] + H+ [cytosol] + Pi [cytosol] + 1-Eicosatrienoylglycerophosphoethanolamine (Delta 11, 14, 17), Lpe (20:3) [extracellular]. 1-Eicosatrienoylglycerophosphoethanolamine (Delta 11, 14, 17), Lpe (20:3) (EC 3.6.3.1), encoded by ENSIPUG00000020705 or ENSIPUG00000022333. PMID 25947375.
- 1-Eicosatrienoylglycerophosphoethanolamine (Delta 11, 14, 17), Lpe (20:3) [extracellular] -> 1-Eicosatrienoylglycerophosphoethanolamine (Delta 11, 14, 17), Lpe (20:3) [cytosol]. 1-Eicosatrienoylglycerophosphoethanolamine (Delta 11, 14, 17), Lpe (20:3), Vescicular (EC 3.6.3.44, 3.6.3.1), no gene assigned. PMID 10856719.
- ATP [cytosol] + H2O [cytosol] + 1-Docosahexenoylglyceroethanolamine (Delta 4, 7, 10, 13, 16, 19), Lpe (22:6) [cytosol] -> ADP [cytosol] + H+ [cytosol] + Pi [cytosol] + 1-Docosahexenoylglyceroethanolamine (Delta 4, 7, 10, 13, 16, 19), Lpe (22:6) [extracellular]. Transport of 1-Docosahexenoylglyceroethanolamine (Delta 4, 7, 10, 13, 16, 19), Lpe (22:6) (EC 3.6.3.1), encoded by ENSIPUG00000020705 or ENSIPUG00000022333. PMID 25947375.
- 1-Docosahexenoylglyceroethanolamine (Delta 4, 7, 10, 13, 16, 19), Lpe (22:6) [extracellular] -> 1-Docosahexenoylglyceroethanolamine (Delta 4, 7, 10, 13, 16, 19), Lpe (22:6) [cytosol]. Transport of 1-Docosahexenoylglyceroethanolamine (Delta 4, 7, 10, 13, 16, 19), Lpe (22:6), Vescicular (EC 3.6.3.44, 3.6.3.1), no gene assigned. PMID 10856719.
- ATP [cytosol] + H2O [cytosol] + 2-Linoleoylglycerophosphoethanolamine [cytosol] -> ADP [cytosol] + H+ [cytosol] + Pi [cytosol] + 2-Linoleoylglycerophosphoethanolamine [extracellular]. Transport of 2-Linoleoylglycerophosphoethanolamine (EC 3.6.3.1), encoded by ENSIPUG00000020705 or ENSIPUG00000022333. PMID 25947375.
- 2-Linoleoylglycerophosphoethanolamine [extracellular] -> 2-Linoleoylglycerophosphoethanolamine [cytosol]. Transport of 2-Linoleoylglycerophosphoethanolamine, Vescicular (EC 3.6.3.44, 3.6.3.1), no gene assigned. PMID 10856719.
- ATP [cytosol] + H2O [cytosol] + 1-Arachidonoyl-Sn-Glycero-3-Phosphoethanolamine [cytosol] -> ADP [cytosol] + H+ [cytosol] + Pi [cytosol] + 1-Arachidonoyl-Sn-Glycero-3-Phosphoethanolamine [extracellular]. Transport of 1-Arachidonoyl-Sn-Glycero-3-Phosphoethanolamine (EC 3.6.3.1), encoded by ENSIPUG00000020705 or ENSIPUG00000022333. PMID 25947375.
- 1-Arachidonoyl-Sn-Glycero-3-Phosphoethanolamine [extracellular] -> 1-Arachidonoyl-Sn-Glycero-3-Phosphoethanolamine [cytosol]. Transport of 1-Arachidonoyl-Sn-Glycero-3-Phosphoethanolamine, Vescicular (EC 3.6.3.44, 3.6.3.1), no gene assigned. PMID 10856719.
- ATP [cytosol] + H2O [cytosol] + 1-Dihomo-Linolenoylglycerophosphoethanolamine (20:3, Delta 8, 11, 14) [cytosol] -> ADP [cytosol] + H+ [cytosol] + Pi [cytosol] + 1-Dihomo-Linolenoylglycerophosphoethanolamine (20:3, Delta 8, 11, 14) [extracellular]. Transport of 1-Dihomo-Linolenoylglycerophosphoethanolamine (20:3, Delta 8, 11, 14) (EC 3.6.3.1), encoded by ENSIPUG00000020705 or ENSIPUG00000022333. PMID 25947375.
- 1-Dihomo-Linolenoylglycerophosphoethanolamine (20:3, Delta 8, 11, 14) [extracellular] -> 1-Dihomo-Linolenoylglycerophosphoethanolamine (20:3, Delta 8, 11, 14) [cytosol]. Transport of 1-Dihomo-Linolenoylglycerophosphoethanolamine (20:3, Delta 8, 11, 14), Vescicular (EC 3.6.3.44, 3.6.3.1), no gene assigned. PMID 10856719.
- ATP [cytosol] + H2O [cytosol] + 1-Linoleoylglycerophosphoethanolamine (Delta 9,12) [cytosol] -> ADP [cytosol] + H+ [cytosol] + Pi [cytosol] + 1-Linoleoylglycerophosphoethanolamine (Delta 9,12) [extracellular]. Transport of 1-Linoleoylglycerophosphoethanolamine (Delta 9, 12) (EC 3.6.3.1), encoded by ENSIPUG00000020705 or ENSIPUG00000022333. PMID 25947375.
- 1-Linoleoylglycerophosphoethanolamine (Delta 9,12) [extracellular] -> 1-Linoleoylglycerophosphoethanolamine (Delta 9,12) [cytosol]. Transport of 1-Linoleoylglycerophosphoethanolamine (Delta 9, 12), Vescicular (EC 3.6.3.44, 3.6.3.1), no gene assigned. PMID 10856719.
- ATP [cytosol] + H2O [cytosol] + 1-Palmitoylglycerophosphoethanolamine [cytosol] -> ADP [cytosol] + H+ [cytosol] + Pi [cytosol] + 1-Palmitoylglycerophosphoethanolamine [extracellular]. Transport of 1-Palmitoylglycerophosphoethanolamine (EC 3.6.3.1), encoded by ENSIPUG00000020705 or ENSIPUG00000022333. PMID 25947375.
- 1-Palmitoylglycerophosphoethanolamine [extracellular] -> 1-Palmitoylglycerophosphoethanolamine [cytosol]. Transport of 1-Palmitoylglycerophosphoethanolamine, Vescicular (EC 3.6.3.1), no gene assigned. PMID 10856719.
- ATP [cytosol] + H2O [cytosol] + 1-Oleoylglycerophosphoethanolamine (Delta 9) [cytosol] -> ADP [cytosol] + H+ [cytosol] + Pi [cytosol] + 1-Oleoylglycerophosphoethanolamine (Delta 9) [extracellular]. Transport of 1-Oleoylglycerophosphoethanolamine (Delta 9) (EC 3.6.3.1), encoded by ENSIPUG00000020705 or ENSIPUG00000022333. PMID 25947375.
- 1-Oleoylglycerophosphoethanolamine (Delta 9) [extracellular] -> 1-Oleoylglycerophosphoethanolamine (Delta 9) [cytosol]. Transport of 1-Oleoylglycerophosphoethanolamine (Delta 9), Vescicular (EC 3.6.3.1), no gene assigned. PMID 10856719.
- ATP [cytosol] + H2O [cytosol] + 1-Palmitoylglycerophosphocholine [cytosol] -> ADP [cytosol] + H+ [cytosol] + Pi [cytosol] + 1-Palmitoylglycerophosphocholine [extracellular]. Transport of 1-Palmitoylglycerophosphocholine (EC 3.6.3.44, 3.6.3.1), encoded by ENSIPUG00000006410 or ENSIPUG00000013880 or ENSIPUG00000017069 or ENSIPUG00000022026 or ENSIPUG00000022441 or ENSIPUG00000022776. PMID 9070263, 11355874, 25947375.
- 1-Palmitoylglycerophosphocholine [extracellular] -> 1-Palmitoylglycerophosphocholine [cytosol]. Transport of 1-Palmitoylglycerophosphocholine, Vescicular (EC 3.6.3.44, 3.6.3.1), no gene assigned. PMID 10856719.
- ATP [cytosol] + H2O [cytosol] + 1-Stearoylglycerophosphoethanolamine [cytosol] -> ADP [cytosol] + H+ [cytosol] + Pi [cytosol] + 1-Stearoylglycerophosphoethanolamine [extracellular]. Transport of 1-Stearoylglycerophosphoethanolamine (EC 3.6.3.1), encoded by ENSIPUG00000020705 or ENSIPUG00000022333. PMID 25947375.
- 1-Stearoylglycerophosphoethanolamine [extracellular] -> 1-Stearoylglycerophosphoethanolamine [cytosol]. Transport of 1-Stearoylglycerophosphoethanolamine, Vescicular (EC 3.6.3.1), no gene assigned. PMID 10856719.
- Sm (D18:0/24:1), Sphingomyelin [cytosol] -> Sm (D18:0/24:1), Sphingomyelin [extracellular]. Transport of Sphingomyelin (D18:0/24:1), no gene assigned.
- Sm (D18:0/24:1), Sphingomyelin [extracellular] -> Sm (D18:0/24:1), Sphingomyelin [cytosol]. Transport of Sphingomyelin (D18:0/24:1) Vescicular Transport (EC 3.6.3.1), no gene assigned. PMID 11581500, 10856719.
- ATP [cytosol] + H2O [cytosol] + Sm (D18:0/24:1), Sphingomyelin [cytosol] -> ADP [cytosol] + H+ [cytosol] + Pi [cytosol] + Sm (D18:0/24:1), Sphingomyelin [extracellular]. Transport of Sphingomyelin (D18:0/24:1), Active Transport (EC 3.6.3.44), encoded by ENSIPUG00000011260.
- Sm (D18:1/14:0), Sphingomyelin [cytosol] -> Sm (D18:1/14:0), Sphingomyelin [extracellular]. Transport of Sphingomyelin (D18:1/14:0), no gene assigned.
- Sm (D18:1/14:0), Sphingomyelin [extracellular] -> Sm (D18:1/14:0), Sphingomyelin [cytosol]. Transport of Sphingomyelin (D18:1/14:0), Vescicular Transport (EC 3.6.3.1), no gene assigned. PMID 11581500, 10856719.
- ATP [cytosol] + H2O [cytosol] + Sm (D18:1/14:0), Sphingomyelin [cytosol] -> ADP [cytosol] + H+ [cytosol] + Pi [cytosol] + Sm (D18:1/14:0), Sphingomyelin [extracellular]. Transport of Sphingomyelin (D18:1/14:0), Active Transport (EC 3.6.3.44), encoded by ENSIPUG00000011260.
- Sm (D18:1/15:0), Sphingomyelin [cytosol] -> Sm (D18:1/15:0), Sphingomyelin [extracellular]. Transport of Sphingomyelin (D18:1/15:0), no gene assigned.
- Sm (D18:1/15:0), Sphingomyelin [extracellular] -> Sm (D18:1/15:0), Sphingomyelin [cytosol]. Transport of Sphingomyelin (D18:1/15:0), Vescicular Transport (EC 3.6.3.1), no gene assigned. PMID 11581500, 10856719.
- ATP [cytosol] + H2O [cytosol] + Sm (D18:1/15:0), Sphingomyelin [cytosol] -> ADP [cytosol] + H+ [cytosol] + Pi [cytosol] + Sm (D18:1/15:0), Sphingomyelin [extracellular]. Transport of Sphingomyelin (D18:1/15:0), Active Transport (EC 3.6.3.44), encoded by ENSIPUG00000011260.
- Sm (D18:1/16:0), Sphingomyelin [cytosol] -> Sm (D18:1/16:0), Sphingomyelin [extracellular]. Transport of Sphingomyelin (D18:1/16:0), no gene assigned.
- Sm (D18:1/16:0), Sphingomyelin [extracellular] -> Sm (D18:1/16:0), Sphingomyelin [cytosol]. Transport of Sphingomyelin (D18:1/16:0), Vescicular Transport (EC 3.6.3.1), no gene assigned. PMID 11581500, 10856719.
- ATP [cytosol] + H2O [cytosol] + Sm (D18:1/16:0), Sphingomyelin [cytosol] -> ADP [cytosol] + H+ [cytosol] + Pi [cytosol] + Sm (D18:1/16:0), Sphingomyelin [extracellular]. Transport of Sphingomyelin (D18:1/16:0), Active Transport (EC 3.6.3.44), encoded by ENSIPUG00000011260.
- Sm (D18:1/16:1), Sphingomyelin [cytosol] -> Sm (D18:1/16:1), Sphingomyelin [extracellular]. Transport of Sphingomyelin (D18:1/16:1), no gene assigned.
- Sm (D18:1/16:1), Sphingomyelin [extracellular] -> Sm (D18:1/16:1), Sphingomyelin [cytosol]. Transport of Sphingomyelin (D18:1/16:1), Vescicular Transport (EC 3.6.3.1), no gene assigned. PMID 11581500, 10856719.
- ATP [cytosol] + H2O [cytosol] + Sm (D18:1/16:1), Sphingomyelin [cytosol] -> ADP [cytosol] + H+ [cytosol] + Pi [cytosol] + Sm (D18:1/16:1), Sphingomyelin [extracellular]. Transport of Sphingomyelin (D18:1/16:1), Active Transport (EC 3.6.3.44), encoded by ENSIPUG00000011260.
- Sm (D18:1/17:0), Sphingomyelin [cytosol] -> Sm (D18:1/17:0), Sphingomyelin [extracellular]. Transport of Sphingomyelin (D18:1/17:0) (EC 2.3.1.13), no gene assigned.
- Sm (D18:1/17:0), Sphingomyelin [extracellular] -> Sm (D18:1/17:0), Sphingomyelin [cytosol]. Transport of Sphingomyelin (D18:1/17:0), Vescicular (EC 3.6.3.1), no gene assigned. PMID 11581500, 10856719.
- ATP [cytosol] + H2O [cytosol] + Sm (D18:1/17:0), Sphingomyelin [cytosol] -> ADP [cytosol] + H+ [cytosol] + Pi [cytosol] + Sm (D18:1/17:0), Sphingomyelin [extracellular]. Transport of Sphingomyelin (D18:1/17:0), Active (EC 3.6.3.44), encoded by ENSIPUG00000011260.
- Sm (D18:1/18:0), Sphingomyelin [cytosol] -> Sm (D18:1/18:0), Sphingomyelin [extracellular]. Transport of Sphingomyelin (D18:1/18:0), no gene assigned.
- Sm (D18:1/18:0), Sphingomyelin [extracellular] -> Sm (D18:1/18:0), Sphingomyelin [cytosol]. Transport of Sphingomyelin (D18:1/18:0), Vescicular, no gene assigned. PMID 11581500, 10856719.
- ATP [cytosol] + H2O [cytosol] + Sm (D18:1/18:0), Sphingomyelin [cytosol] -> ADP [cytosol] + H+ [cytosol] + Pi [cytosol] + Sm (D18:1/18:0), Sphingomyelin [extracellular]. Transport of Sphingomyelin (D18:1/18:0), Active (EC 3.6.3.44), encoded by ENSIPUG00000011260.
- Sm (D18:1/18:1), Sphingomyelin [cytosol] -> Sm (D18:1/18:1), Sphingomyelin [extracellular]. Transport of Sphingomyelin (D18:1/18:1), no gene assigned.
- Sm (D18:1/18:1), Sphingomyelin [extracellular] -> Sm (D18:1/18:1), Sphingomyelin [cytosol]. Transport of Sphingomyelin (D18:1/18:1), Vescicular, no gene assigned. PMID 11581500, 10856719.
- ATP [cytosol] + H2O [cytosol] + Sm (D18:1/18:1), Sphingomyelin [cytosol] -> ADP [cytosol] + H+ [cytosol] + Pi [cytosol] + Sm (D18:1/18:1), Sphingomyelin [extracellular]. Transport of Sphingomyelin (D18:1/18:1), Active (EC 3.6.3.44), encoded by ENSIPUG00000011260.
- Sm (D18:1/20:0), Sphingomyelin [cytosol] -> Sm (D18:1/20:0), Sphingomyelin [extracellular]. Transport of Sphingomyelin (D18:1/20:0), no gene assigned.
- Sm (D18:1/20:0), Sphingomyelin [extracellular] -> Sm (D18:1/20:0), Sphingomyelin [cytosol]. Transport of Sphingomyelin (D18:1/20:0), Vescicular, no gene assigned. PMID 11581500, 10856719.
- ATP [cytosol] + H2O [cytosol] + Sm (D18:1/20:0), Sphingomyelin [cytosol] -> ADP [cytosol] + H+ [cytosol] + Pi [cytosol] + Sm (D18:1/20:0), Sphingomyelin [extracellular]. Transport of Sphingomyelin (D18:1/20:0), Active (EC 3.6.3.44), encoded by ENSIPUG00000011260.
- Sm (D18:1/20:1), Sphingomyelin [cytosol] -> Sm (D18:1/20:1), Sphingomyelin [extracellular]. Transport of Sphingomyelin (D18:1/20:1), no gene assigned.
- Sm (D18:1/20:1), Sphingomyelin [extracellular] -> Sm (D18:1/20:1), Sphingomyelin [cytosol]. Transport of Sphingomyelin (D18:1/20:1), Vescicular, no gene assigned. PMID 11581500, 10856719.
- ATP [cytosol] + H2O [cytosol] + Sm (D18:1/20:1), Sphingomyelin [cytosol] -> ADP [cytosol] + H+ [cytosol] + Pi [cytosol] + Sm (D18:1/20:1), Sphingomyelin [extracellular]. Transport of Sphingomyelin (D18:1/20:1), Active (EC 3.6.3.44), encoded by ENSIPUG00000011260.
- Sm (D18:1/21:0), Sphingomyelin [cytosol] -> Sm (D18:1/21:0), Sphingomyelin [extracellular]. Transport of Sphingomyelin (D18:1/21:0), no gene assigned.
- Sm (D18:1/21:0), Sphingomyelin [extracellular] -> Sm (D18:1/21:0), Sphingomyelin [cytosol]. Transport of Sphingomyelin (D18:1/21:0), Vescicular, no gene assigned. PMID 11581500, 10856719.
- ATP [cytosol] + H2O [cytosol] + Sm (D18:1/21:0), Sphingomyelin [cytosol] -> ADP [cytosol] + H+ [cytosol] + Pi [cytosol] + Sm (D18:1/21:0), Sphingomyelin [extracellular]. Transport of Sphingomyelin (D18:1/21:0), Active (EC 3.6.3.44), encoded by ENSIPUG00000011260.
- Sm (D18:1/22:0), Sphingomyelin [cytosol] -> Sm (D18:1/22:0), Sphingomyelin [extracellular]. Transport of Sphingomyelin (D18:1/22:0), no gene assigned.
- Sm (D18:1/22:0), Sphingomyelin [extracellular] -> Sm (D18:1/22:0), Sphingomyelin [cytosol]. Transport of Sphingomyelin (D18:1/22:0), Vescicular Transport, no gene assigned. PMID 11581500, 10856719.
- ATP [cytosol] + H2O [cytosol] + Sm (D18:1/22:0), Sphingomyelin [cytosol] -> ADP [cytosol] + H+ [cytosol] + Pi [cytosol] + Sm (D18:1/22:0), Sphingomyelin [extracellular]. Transport of Sphingomyelin (D18:1/22:0), Active Transport (EC 3.6.3.44), encoded by ENSIPUG00000011260.
- Sm (D18:1/22:1), Sphingomyelin [cytosol] -> Sm (D18:1/22:1), Sphingomyelin [extracellular]. Transport of Sphingomyelin (D18:1/22:1) (EC 2.3.1.13), no gene assigned.
- Sm (D18:1/22:1), Sphingomyelin [extracellular] -> Sm (D18:1/22:1), Sphingomyelin [cytosol]. Transport of Sphingomyelin (D18:1/22:1), Vescicular, no gene assigned. PMID 11581500, 10856719.
- ATP [cytosol] + H2O [cytosol] + Sm (D18:1/22:1), Sphingomyelin [cytosol] -> ADP [cytosol] + H+ [cytosol] + Pi [cytosol] + Sm (D18:1/22:1), Sphingomyelin [extracellular]. Transport of Sphingomyelin (D18:1/22:1), Active (EC 3.6.3.44), encoded by ENSIPUG00000011260.
- Sm (D18:1/23:0), Sphingomyelin [cytosol] -> Sm (D18:1/23:0), Sphingomyelin [extracellular]. Transport of Sphingomyelin (D18:1/23:0), no gene assigned.
- Sm (D18:1/23:0), Sphingomyelin [extracellular] -> Sm (D18:1/23:0), Sphingomyelin [cytosol]. Transport of Sphingomyelin (D18:1/23:0), Vescicular, no gene assigned. PMID 11581500, 10856719.
- ATP [cytosol] + H2O [cytosol] + Sm (D18:1/23:0), Sphingomyelin [cytosol] -> ADP [cytosol] + H+ [cytosol] + Pi [cytosol] + Sm (D18:1/23:0), Sphingomyelin [extracellular]. Transport of Sphingomyelin (D18:1/23:0), Active (EC 3.6.3.44), encoded by ENSIPUG00000011260.
- Sm (D18:0/24:0), Sphingomyelin [cytosol] -> Sm (D18:0/24:0), Sphingomyelin [extracellular]. Transport of Sphingomyelin (D18:0/24:0), no gene assigned.
- Sm (D18:0/24:0), Sphingomyelin [extracellular] -> Sm (D18:0/24:0), Sphingomyelin [cytosol]. Transport of Sphingomyelin (D18:0/24:0), Vescicular Transport, no gene assigned. PMID 11581500, 10856719.
- ATP [cytosol] + H2O [cytosol] + Sm (D18:0/24:0), Sphingomyelin [cytosol] -> ADP [cytosol] + H+ [cytosol] + Pi [cytosol] + Sm (D18:0/24:0), Sphingomyelin [extracellular]. Transport of Sphingomyelin (D18:0/24:0), Active Transport (EC 3.6.3.44), encoded by ENSIPUG00000011260.
- Sm (D18:0/25:0), Sphingomyelin [cytosol] -> Sm (D18:0/25:0), Sphingomyelin [extracellular]. Transport of Sphingomyelin (D18:0/25:0), no gene assigned.
- Sm (D18:0/25:0), Sphingomyelin [extracellular] -> Sm (D18:0/25:0), Sphingomyelin [cytosol]. Transport of Sphingomyelin (D18:0/25:0), Vescicular Transport, no gene assigned. PMID 11581500, 10856719.
- ATP [cytosol] + H2O [cytosol] + Sm (D18:0/25:0), Sphingomyelin [cytosol] -> ADP [cytosol] + H+ [cytosol] + Pi [cytosol] + Sm (D18:0/25:0), Sphingomyelin [extracellular]. Transport of Sphingomyelin (D18:0/25:0), Active Transport (EC 3.6.3.44), encoded by ENSIPUG00000011260.
- 2-Hydroxy-Isocaproate [extracellular] -> 2-Hydroxy-Isocaproate [cytosol]. Transport of 2-Hydroxy-Isocaproate, Extracellular, Uptake (EC 3.6.3.44), no gene assigned.
- 2-Hydroxy-Isocaproate [cytosol] -> 2-Hydroxy-Isocaproate [extracellular]. Transport of 2-Hydroxy-Isocaproate, Extracellular, Secretion, no gene assigned.
- methylamine [cytosol] <-> methylamine [extracellular]. Facilitated Diffusion via Aquaporin into Extracellular Space (EC 3.6.3.44), encoded by ENSIPUG00000005591. PMID 15948717.
- H+ [cytosol] + methylamine [extracellular] <-> H+ [extracellular] + methylamine [cytosol]. Transport via Proton Antiport (Ammonium Transporter Rh Type C Or Type B) into Extracellular Space, encoded by ENSIPUG00000004004 or ENSIPUG00000006503 or ENSIPUG00000022758.
- Na+ [extracellular] + hexadecenoylcarnitine(9) [extracellular] -> hexadecenoylcarnitine(9) [cytosol] + Na+ [cytosol]. Uptake via Octn2 Transporter into Extracellular Space, encoded by ENSIPUG00000018024 or ENSIPUG00000019012 or ENSIPUG00000021152. PMID 9685390, 11306651.
- hexadecenoylcarnitine(9) [cytosol] <-> hexadecenoylcarnitine(9) [extracellular]. Passive Diffusion into Extracellular Space, no gene assigned. PMID 26037250.
- calcitriol [extracellular] -> calcitriol [cytosol]. Transport As Vitamin D, encoded by ENSIPUG00000004087 or ENSIPUG00000013335 or ENSIPUG00000024330.
- calcitriol [cytosol] -> calcitriol [extracellular]. Assumed Passive Diffusion into Extracellular Space, no gene assigned.
- apoB100 [cytosol] -> apoB100 [extracellular]. Transport of Apo B, Extracellular, no gene assigned.
- apoB100 [extracellular] -> apoB100 [cytosol]. Transport of Apo B, Extracellular, no gene assigned.
- apoC1 [cytosol] -> apoC1 [extracellular]. Transport of Apo C1, Extracellular, no gene assigned.
- apoC1 [extracellular] -> apoC1 [cytosol]. Transport of Apo C1, Extracellular, no gene assigned.
- apoC2 [cytosol] -> apoC2 [extracellular]. Transport of Apo C2, Extracellular, no gene assigned.
- apoC2 [extracellular] -> apoC2 [cytosol]. Transport of Apo C2, Extracellular, no gene assigned.
- apoC3 [cytosol] -> apoC3 [extracellular]. Transport of Apo C3, Extracellular, no gene assigned.
- apoC3 [extracellular] -> apoC3 [cytosol]. Transport of Apo C3, Extracellular, no gene assigned.
- apoE [cytosol] -> apoE [extracellular]. Transport of Apo E, Extracellular, no gene assigned.
- apoE [extracellular] -> apoE [cytosol]. Transport of Apo E, Extracellular, no gene assigned.
- ATP [cytosol] + H2O [cytosol] + 12-Dehydrocholic acid; 12-Oxodeoxycholic acid; 12oxo-3alpha,7alpha-Dihydroxy-5beta-cholan-24-oic acid [cytosol] -> ADP [cytosol] + H+ [cytosol] + Pi [cytosol] + 12-Dehydrocholic acid; 12-Oxodeoxycholic acid; 12oxo-3alpha,7alpha-Dihydroxy-5beta-cholan-24-oic acid [extracellular]. 12-Dehydrocholic acid ABC bile acid transporter, encoded by ENSIPUG00000010571 or ENSIPUG00000013273. PMID 25210150, 26579438, 23506869.
- 2 Na+ [extracellular] + 12-Dehydrocholic acid; 12-Oxodeoxycholic acid; 12oxo-3alpha,7alpha-Dihydroxy-5beta-cholan-24-oic acid [extracellular] -> 2 Na+ [cytosol] + 12-Dehydrocholic acid; 12-Oxodeoxycholic acid; 12oxo-3alpha,7alpha-Dihydroxy-5beta-cholan-24-oic acid [cytosol]. 12-Dehydrocholic acid transport via sodium cotransport, encoded by ENSIPUG00000019309 or ENSIPUG00000020200 or ENSIPUG00000023801. PMID 25210150, 26579438.
- ATP [cytosol] + H2O [cytosol] + 3-Dehydrochenodeoxychollyc acid; 7oxo-3alpha-hydroxy-5beta-cholan-24-oic acid [cytosol] -> ADP [cytosol] + H+ [cytosol] + Pi [cytosol] + 3-Dehydrochenodeoxychollyc acid; 7oxo-3alpha-hydroxy-5beta-cholan-24-oic acid [extracellular]. 3-Dehydrochenodeoxycholic acid ABC bile acid transporter, encoded by ENSIPUG00000010571 or ENSIPUG00000013273. PMID 25210150, 26579438, 23506869.
- 2 Na+ [extracellular] + 3-Dehydrochenodeoxychollyc acid; 7oxo-3alpha-hydroxy-5beta-cholan-24-oic acid [extracellular] -> 2 Na+ [cytosol] + 3-Dehydrochenodeoxychollyc acid; 7oxo-3alpha-hydroxy-5beta-cholan-24-oic acid [cytosol]. 3-Dehydrochenodeoxycholic acid transport via sodium cotransport, encoded by ENSIPUG00000019309 or ENSIPUG00000020200 or ENSIPUG00000023801. PMID 25210150, 26579438.
- ATP [cytosol] + H2O [cytosol] + 3-Dehydrocholic acid; 3oxo-7alpha,12alpha-Dihydroxy-5beta-cholan-24-oic acid [cytosol] -> ADP [cytosol] + H+ [cytosol] + Pi [cytosol] + 3-Dehydrocholic acid; 3oxo-7alpha,12alpha-Dihydroxy-5beta-cholan-24-oic acid [extracellular]. 3-Dehydrocholic acid  ABC bile acid transporter, encoded by ENSIPUG00000010571 or ENSIPUG00000013273. PMID 25210150, 26579438, 23506869.
- 2 Na+ [extracellular] + 3-Dehydrocholic acid; 3oxo-7alpha,12alpha-Dihydroxy-5beta-cholan-24-oic acid [extracellular] -> 2 Na+ [cytosol] + 3-Dehydrocholic acid; 3oxo-7alpha,12alpha-Dihydroxy-5beta-cholan-24-oic acid [cytosol]. 3-Dehydrocholic acid  transport via sodium cotransport, encoded by ENSIPUG00000019309 or ENSIPUG00000020200 or ENSIPUG00000023801. PMID 25210150, 26579438.
- ATP [cytosol] + H2O [cytosol] + 3-dehydro-Deoxycholate [cytosol] -> ADP [cytosol] + H+ [cytosol] + Pi [cytosol] + 3-dehydro-Deoxycholate [extracellular]. 3-dehydro-deoxycholic acid ABC bile acid transporter, encoded by ENSIPUG00000013273. PMID 25210150, 26579438.
- 2 Na+ [extracellular] + 3-dehydro-Deoxycholate [extracellular] -> 2 Na+ [cytosol] + 3-dehydro-Deoxycholate [cytosol]. 3-dehydro-deoxycholic acid transport via sodium cotransport, encoded by ENSIPUG00000019309 or ENSIPUG00000020200 or ENSIPUG00000023801. PMID 25210150, 26579438.
- ATP [cytosol] + H2O [cytosol] + 3-dehydro-Lithocholate [cytosol] -> ADP [cytosol] + H+ [cytosol] + Pi [cytosol] + 3-dehydro-Lithocholate [extracellular]. 3-dehydro-lithocholic acid ABC bile acid transporter, encoded by ENSIPUG00000013273. PMID 25210150, 26579438.
- 2 Na+ [extracellular] + 3-dehydro-Lithocholate [extracellular] -> 2 Na+ [cytosol] + 3-dehydro-Lithocholate [cytosol]. 3-dehydro-lithocholic acid transport via sodium cotransport, encoded by ENSIPUG00000019309 or ENSIPUG00000020200 or ENSIPUG00000023801. PMID 25210150, 26579438.
- ATP [cytosol] + H2O [cytosol] + 7-Dehydrochenodeoxycholic acid; 7oxo-3alpha-hydroxy-5beta-cholan-24-oic acid [cytosol] -> ADP [cytosol] + H+ [cytosol] + Pi [cytosol] + 7-Dehydrochenodeoxycholic acid; 7oxo-3alpha-hydroxy-5beta-cholan-24-oic acid [extracellular]. 7-Dehydrochenodeoxycholic acid ABC bile acid transporter, encoded by ENSIPUG00000010571 or ENSIPUG00000013273. PMID 25210150, 26579438, 23506869.
- 2 Na+ [extracellular] + 7-Dehydrochenodeoxycholic acid; 7oxo-3alpha-hydroxy-5beta-cholan-24-oic acid [extracellular] -> 2 Na+ [cytosol] + 7-Dehydrochenodeoxycholic acid; 7oxo-3alpha-hydroxy-5beta-cholan-24-oic acid [cytosol]. 7-Dehydrochenodeoxycholic acid transport via sodium cotransport, encoded by ENSIPUG00000019309 or ENSIPUG00000020200 or ENSIPUG00000023801. PMID 25210150, 26579438.
- ATP [cytosol] + H2O [cytosol] + 7-Dehydrocholic acid; 7-Oxodeoxycholic acid; 7oxo-3alpha,12alpha-Dihydroxy-5beta-cholan-24-oic acid [cytosol] -> ADP [cytosol] + H+ [cytosol] + Pi [cytosol] + 7-Dehydrocholic acid; 7-Oxodeoxycholic acid; 7oxo-3alpha,12alpha-Dihydroxy-5beta-cholan-24-oic acid [extracellular]. 7-Dehydrocholic acid ABC bile acid transporter, encoded by ENSIPUG00000010571 or ENSIPUG00000013273. PMID 25210150, 26579438, 23506869.
- 2 Na+ [extracellular] + 7-Dehydrocholic acid; 7-Oxodeoxycholic acid; 7oxo-3alpha,12alpha-Dihydroxy-5beta-cholan-24-oic acid [extracellular] -> 2 Na+ [cytosol] + 7-Dehydrocholic acid; 7-Oxodeoxycholic acid; 7oxo-3alpha,12alpha-Dihydroxy-5beta-cholan-24-oic acid [cytosol]. 7-Dehydrocholic acid transport via sodium cotransport, encoded by ENSIPUG00000019309 or ENSIPUG00000020200 or ENSIPUG00000023801. PMID 25210150, 26579438.
- ATP [cytosol] + H2O [cytosol] + Coprostanol [cytosol] -> ADP [cytosol] + H+ [cytosol] + Pi [cytosol] + Coprostanol [extracellular]. Coprostanol ABC bile acid transporter, encoded by ENSIPUG00000010571 or ENSIPUG00000013273. PMID 25210150, 26579438, 23506869.
- 2 Na+ [extracellular] + Coprostanol [extracellular] -> 2 Na+ [cytosol] + Coprostanol [cytosol]. Coprostanol transport via sodium cotransport, encoded by ENSIPUG00000019309 or ENSIPUG00000020200 or ENSIPUG00000023801. PMID 25210150, 26579438.
- ATP [cytosol] + H2O [cytosol] + Hyocholic acid; gamma-Muricholate [cytosol] -> ADP [cytosol] + H+ [cytosol] + Pi [cytosol] + Hyocholic acid; gamma-Muricholate [extracellular]. hyocholic acid ABC bile acid transporter, encoded by ENSIPUG00000013273. PMID 25210150, 26579438.
- 2 Na+ [extracellular] + Hyocholic acid; gamma-Muricholate [extracellular] -> 2 Na+ [cytosol] + Hyocholic acid; gamma-Muricholate [cytosol]. hyocholic acid transport via sodium cotransport, encoded by ENSIPUG00000019309 or ENSIPUG00000020200 or ENSIPUG00000023801. PMID 25210150, 26579438.
- Hyocholic acid; gamma-Muricholate [cytosol] <-> Hyocholic acid; gamma-Muricholate [endoplasmic reticulum]. Bile salt transport (hyocholic acid), no gene assigned. PMID 15975683.
- ATP [cytosol] + H2O [cytosol] + Isochenodeoxycholic acid; 3beta,7alpha-Dihydroxy-5beta-cholanic acid [cytosol] -> ADP [cytosol] + H+ [cytosol] + Pi [cytosol] + Isochenodeoxycholic acid; 3beta,7alpha-Dihydroxy-5beta-cholanic acid [extracellular]. Isochenodeoxycholic acid ABC bile acid transporter, encoded by ENSIPUG00000010571 or ENSIPUG00000013273. PMID 25210150, 26579438, 23506869.
- 2 Na+ [extracellular] + Isochenodeoxycholic acid; 3beta,7alpha-Dihydroxy-5beta-cholanic acid [extracellular] -> 2 Na+ [cytosol] + Isochenodeoxycholic acid; 3beta,7alpha-Dihydroxy-5beta-cholanic acid [cytosol]. Isochenodeoxycholic acid transport via sodium cotransport, encoded by ENSIPUG00000019309 or ENSIPUG00000020200 or ENSIPUG00000023801. PMID 25210150, 26579438.
- ATP [cytosol] + H2O [cytosol] + Isochenodeoxycholic acid; 3beta,7alpha,12alpha-Trihydroxy-5beta-cholanic acid [cytosol] -> ADP [cytosol] + H+ [cytosol] + Pi [cytosol] + Isochenodeoxycholic acid; 3beta,7alpha,12alpha-Trihydroxy-5beta-cholanic acid [extracellular]. Isocholic acid ABC bile acid transporter, encoded by ENSIPUG00000010571 or ENSIPUG00000013273. PMID 25210150, 26579438, 23506869.
- 2 Na+ [extracellular] + Isochenodeoxycholic acid; 3beta,7alpha,12alpha-Trihydroxy-5beta-cholanic acid [extracellular] -> 2 Na+ [cytosol] + Isochenodeoxycholic acid; 3beta,7alpha,12alpha-Trihydroxy-5beta-cholanic acid [cytosol]. Isocholic acid transport via sodium cotransport, encoded by ENSIPUG00000019309 or ENSIPUG00000020200 or ENSIPUG00000023801. PMID 25210150, 26579438.
- ATP [cytosol] + H2O [cytosol] + Taurohyocholic acid; N-(3alpha,6alpha,7alpha-Trihydroxy-5beta-cholan-24-oyl)taurine [cytosol] -> ADP [cytosol] + H+ [cytosol] + Pi [cytosol] + Taurohyocholic acid; N-(3alpha,6alpha,7alpha-Trihydroxy-5beta-cholan-24-oyl)taurine [extracellular]. taurohyocholic acid ABC bile acid transporter, encoded by ENSIPUG00000013273. PMID 25210150, 26579438.
- 2 Na+ [extracellular] + Taurohyocholic acid; N-(3alpha,6alpha,7alpha-Trihydroxy-5beta-cholan-24-oyl)taurine [extracellular] -> 2 Na+ [cytosol] + Taurohyocholic acid; N-(3alpha,6alpha,7alpha-Trihydroxy-5beta-cholan-24-oyl)taurine [cytosol]. taurohyocholic acid transport via sodium cotransport, encoded by ENSIPUG00000019309 or ENSIPUG00000020200 or ENSIPUG00000023801. PMID 25210150, 26579438.
- ATP [cytosol] + H2O [cytosol] + Ursocholic acid; 3alpha,7beta,12alpha-Trihydroxy-5beta-cholan-24-oic acid; 3alpha,7beta,12alpha-Trihydroxy-5beta-cholanic acid; 7beta-Hydroxyisocholic acid; 7-Epicholic acid [cytosol] -> ADP [cytosol] + H+ [cytosol] + Pi [cytosol] + Ursocholic acid; 3alpha,7beta,12alpha-Trihydroxy-5beta-cholan-24-oic acid; 3alpha,7beta,12alpha-Trihydroxy-5beta-cholanic acid; 7beta-Hydroxyisocholic acid; 7-Epicholic acid [extracellular]. Ursocholic acid ABC bile acid transporter, encoded by ENSIPUG00000010571 or ENSIPUG00000013273. PMID 25210150, 26579438, 23506869.
- 2 Na+ [extracellular] + Ursocholic acid; 3alpha,7beta,12alpha-Trihydroxy-5beta-cholan-24-oic acid; 3alpha,7beta,12alpha-Trihydroxy-5beta-cholanic acid; 7beta-Hydroxyisocholic acid; 7-Epicholic acid [extracellular] -> 2 Na+ [cytosol] + Ursocholic acid; 3alpha,7beta,12alpha-Trihydroxy-5beta-cholan-24-oic acid; 3alpha,7beta,12alpha-Trihydroxy-5beta-cholanic acid; 7beta-Hydroxyisocholic acid; 7-Epicholic acid [cytosol]. Ursocholic acid transport via sodium cotransport, encoded by ENSIPUG00000019309 or ENSIPUG00000020200 or ENSIPUG00000023801. PMID 25210150, 26579438.
- ATP [cytosol] + H2O [cytosol] + omega-muricholic acid [cytosol] -> ADP [cytosol] + H+ [cytosol] + Pi [cytosol] + omega-muricholic acid [extracellular]. HMR_10082, encoded by ENSIPUG00000013273. PMID 17404808, 19498215.
- 2 Na+ [extracellular] + omega-muricholic acid [extracellular] -> 2 Na+ [cytosol] + omega-muricholic acid [cytosol]. HMR_10118, encoded by ENSIPUG00000019309 or ENSIPUG00000020200. PMID 17404808, 19498215.
- ATP [cytosol] + H2O [cytosol] + hyocholic acid [cytosol] -> ADP [cytosol] + H+ [cytosol] + Pi [cytosol] + hyocholic acid [extracellular]. HMR_10103, encoded by ENSIPUG00000013273. PMID 17404808, 19498215.
- 2 Na+ [extracellular] + hyocholic acid [extracellular] -> 2 Na+ [cytosol] + hyocholic acid [cytosol]. HMR_10119, encoded by ENSIPUG00000019309 or ENSIPUG00000020200. PMID 17404808, 19498215.
- ATP [cytosol] + H2O [cytosol] + dehydrocholic acid [cytosol] -> ADP [cytosol] + H+ [cytosol] + Pi [cytosol] + dehydrocholic acid [extracellular]. HMR_10110, encoded by ENSIPUG00000013273. PMID 17404808, 19498215.
- 2 Na+ [extracellular] + dehydrocholic acid [extracellular] -> 2 Na+ [cytosol] + dehydrocholic acid [cytosol]. HMR_10120, encoded by ENSIPUG00000019309 or ENSIPUG00000020200. PMID 17404808, 19498215.
- ATP [cytosol] + H2O [cytosol] + tauro-hyodeoxycholic acid [cytosol] -> ADP [cytosol] + H+ [cytosol] + Pi [cytosol] + tauro-hyodeoxycholic acid [extracellular]. HMR_10125, encoded by ENSIPUG00000013273. PMID 17404808, 19498215.
- 2 Na+ [extracellular] + tauro-hyodeoxycholic acid [extracellular] -> 2 Na+ [cytosol] + tauro-hyodeoxycholic acid [cytosol]. HMR_10127, encoded by ENSIPUG00000019309 or ENSIPUG00000020200. PMID 17404808, 19498215.
Boundary reactions, extracellular, both ways: lathosterol.